# Amino acid metabolism > biosynthesis > shikimate family > tryptophan > phosphoribosyanthranilate isomerase

Organism: Saccharum spontaneum
Source: MapMan bin assignment (PLAZA 5.0)

Genes assigned to this bin (8):
- Sspon.04G0012680-1A
- Sspon.04G0012680-1P
- Sspon.04G0012680-2B
- Sspon.04G0012680-3D
- Sspon.08G0008340-2B
- Sspon.08G0008350-1A
- Sspon.08G0008350-1T
- Sspon.08G0008350-2C

Identifier: 4.1.5.3.3
Parent bin: Amino acid metabolism > biosynthesis > shikimate family > tryptophan
